Organism: Triticum urartu

Inferred computationally, by protein orthology, from the curated rice pathway; names of forms and residue numbers follow that pathway's proteins.

Steps (the source gives no order; links and order are inferred where one step's product is used by another), forming a cycle whose starting point here is arbitrary:

Reaction 1: Fe(III)-DMA influx through YSL15 membrane transporter
Fe(III)-DMA [extracellular region] → Fe(III)-DMA [cytosol]
Where:
  Fe(III)-DMA = complex of 2'-deoxymugineic acid, Fe3+
Leads to: step 2

Reaction 2: Export of Fe(III)-DMA from xylem cell to extracellular space
Fe(III)-DMA [cytosol] → Fe(III)-DMA [extracellular region]
Leads to: step 1, step 3, step 4

Reaction 3: Fe(III)-DMA influx through YSL16 membrane transporter
Fe(III)-DMA [extracellular region] → Fe(III)-DMA [cytosol]
Enzyme or catalyst: LOC125539239 [plasma membrane], iron chelate transmembrane transporter activity
Leads to: step 2

Reaction 4: Import of Fe(III)-DMA from extracellular space to phloem cell
Fe(III)-DMA [extracellular region] → Fe(III)-DMA [cytosol]
Leads to: step 2

Reaction 5: DMA efflux mediated by TOM1
2'-deoxymugineic acid [cytosol] → 2'-deoxymugineic acid [extracellular region]
Enzyme or catalyst: Homologues of TOM1 [plasma membrane], transmembrane transporter activity
Where:
  Homologues of TOM1 = any of LOC125551014, LOC125506333
Follows, from another pathway: Synthesis of DMA

Reaction 6: Fe(II) influx through IRT1 membrane transporter
Fe2+ [extracellular region] → Fe2+ [cytosol]

Reaction 7: Fe(II) influx through IRT2 membrane transporter
Fe2+ [extracellular region] → Fe2+ [cytosol]
Enzyme or catalyst: Homologues of IRT1 [plasma membrane], zinc ion transmembrane transporter activity
Where:
  Homologues of IRT1 = any of LOC125553386, TuG1812G0400000205.01

Reaction 8: Fe(II) influx through NRAMP1 membrane transporter
Fe2+ [extracellular region] → Fe2+ [cytosol]
Enzyme or catalyst: LOC125521210 [plasma membrane], iron ion transmembrane transporter activity

Reaction 9: Export of Fe(II) from xylem cell to extracellular space
Fe2+ [cytosol] → Fe2+ [extracellular region]

Reaction 10: Import of Fe(II) from extracellular space to phloem cell
Fe2+ [extracellular region] → Fe2+ [cytosol]
Enzyme or catalyst: Homologues of IRT1 [plasma membrane], zinc ion transmembrane transporter activity

Reaction 11: DMA efflux mediated by TOM2
2'-deoxymugineic acid [cytosol] → 2'-deoxymugineic acid [extracellular region]
Enzyme or catalyst: TuG1812G0500001644.01 [plasma membrane], transmembrane transporter activity
Follows, from another pathway: Synthesis of DMA

Participating genes (7): LOC125506333, LOC125521210, LOC125539239, LOC125551014, LOC125553386, TuG1812G0400000205.01, TuG1812G0500001644.01

Name of the pathway: Iron uptake and transport in root vascular system
Plant Reactome R-TUR-9025727; GO: iron ion transport (GO:0006826)

Parent pathway: Response to iron deficiency